3-deoxy-D-manno-octulosonate biosynthesis in Rhizobacter terrae

Class: Carbohydrate biosynthesis. Proteins placed by automatic annotation (unreviewed entries).

Sub-pathway: 3-deoxy-D-manno-octulosonate from D-ribulose 5-phosphate
Step 2 of 3: 3-deoxy-8-phosphooctulonate synthase (EC 2.5.1.55). Genes: kdsA (DZC73_17095, A0A3N7HQ58)
  D-arabinose 5-phosphate + phosphoenolpyruvate + H2O = 3-deoxy-alpha-D-manno-2-octulosonate-8-phosphate + phosphate [RHEA:14053]
